Upstream protein: SRF
Organism: Homo sapiens
Modification: phosphorylation
Evidence: text mining, prediction, high-throughput screens or automatic expansion of pathway diagrams; not curated as such by hand; the effect may be indirect
Protein name: Serum response factor

Proteins and sites reported downstream:
1. BAD: Ser91 [Sparser; PMID 25354194]
2. BCL2: Thr56 [REACH; PMID 25354194]